Phosphatidylethanolamine biosynthesis in Methylovorus glucosotrophus SIP3-4

Class: Phospholipid metabolism. Proteins placed by automatic annotation (unreviewed entries).

Sub-pathway: phosphatidylethanolamine from CDP-diacylglycerol
Step 2 of 2: phosphatidylserine decarboxylase (EC 4.1.1.65). Genes: psd (Msip34_0606, C6X9N4)
  a 1,2-diacyl-sn-glycero-3-phospho-L-serine + H(+) = a 1,2-diacyl-sn-glycero-3-phosphoethanolamine + CO2 [RHEA:20828]
